Pathway: Porphyrin metabolism - Lactobacillus mulieris
KEGG pathway lmul00860
Organism: Lactobacillus mulieris (Prokaryotes > Bacteria > Bacilli > Lactobacillus)
The steps and any description are KEGG's general ones. This genome's genes are matched to them by orthology.
Only part of this genome's gene assignments is listed here.
Class: Metabolism > Metabolism of cofactors and vitamins

Porphyrins are a group of chemical compounds with the backbone ring structure consisting of four linked pyrrole units. Metal complexes of porphyrins, as well as those of corrinoids with the one-carbon shorter ring structure, play important biological roles. They include iron-containing heme, magnesium-containing chlorophyll, nickel-containing coenzyme F430 and cobalt-containing cobamide (such as vitamin B12 coenzyme) as shown in this map.

Reactions:
- Protoporphyrin => Heme. Protoporphyrin + Fe2+ <=> Heme + 2 H+ (R00310, EC 4.98.1.1). Catalysed by protoporphyrin/coproporphyrin ferrochelatase: hemH (PUW59_07520).
- Coproporphyrin III => Fe-coproporphyrin III. Fe-coproporphyrin III + 2 H+ <=> Coproporphyrin III + Fe2+ (R11329, EC 4.99.1.9). Catalysed by protoporphyrin/coproporphyrin ferrochelatase: hemH.
